cytokinins 7-N-glucoside biosynthesis

Organism: Solanum melongena
Source: EggplantCyc enzyme list, placed on PMN pathways by enzyme name (computationally predicted pathway/genome database)

Reactions in order:
1. UDP-α-D-glucose + trans-zeatin-O-glucoside => H+ + trans-zeatin-O-glucoside-7-N-glucoside + UDP (EC 2.4.1; RXN-4736)
   enzyme: trans-zeatin-O-glucoside UDP glycosyltransferase, encoded by SME2.5_07712.1_G00005.1
2. UDP-α-D-glucose + cis-zeatin => H+ + cis-zeatin-7-N-glucoside + UDP (EC 2.4.1; RXN-4733)
   enzyme: UDP-glucose:cis-zeatin 7-N-glucosyltransferase, encoded by SME2.5_07712.1_G00005.1
3. UDP-α-D-glucose + kinetin => H+ + kinetin-7-N-glucoside + UDP (EC 2.4.1; RXN-4731)
   enzyme: UDP-glucose:kinetin 7-N-glucosyltransferase, encoded by SME2.5_07712.1_G00005.1
4. UDP-α-D-glucose + benzyladenine => H+ + benzyladenine-7-N-glucoside + UDP (EC 2.4.1; RXN-4729)
   enzyme: UDP-glucose:benzyladenine 7-N-glucosyltransferase, encoded by SME2.5_07712.1_G00005.1
5. UDP-α-D-glucose + N6-dimethylallyladenine => H+ + isopentenyladenine-7-N-glucoside + UDP (EC 2.4.1; RXN-4727)
   enzyme: UDP-glucose:isopentenyladenine 7-N-glucosyltransferase, encoded by SME2.5_07712.1_G00005.1
6. UDP-α-D-glucose + dihydrozeatin => H+ + dihydrozeatin-7-N-glucose + UDP (EC 2.4.1; RXN-4724)
   no enzyme is linked to this step in the database
7. UDP-α-D-glucose + trans-zeatin => H+ + trans-zeatin-7-N-glucoside + UDP (EC 2.4.1; RXN-4721)
   enzyme: UDP-glucose:trans-zeatin 7-N-glucosyltransferase, encoded by SME2.5_07712.1_G00005.1

Genes (1): SME2.5_07712.1_G00005.1

Identifier: PWY-2881
Synonyms: cytokinins conjugates biosynthesis
Pathway class: Cytokinin Biosynthesis; Metabolic Clusters
Evidence in the reference record: experimental
References: PMID 1534621, 15342621

Summary (from the reference record of this pathway):
Several types of cytokinins conjugation exist which render cytokinins inactive. When plants are subjected to high levels of cytokinin application, the major conjugate that forms is the 7-N-glucoside [PMID 15342621]. In contrast to the O-glucosides, the 7-N- and 9-N-glucosides are resistant to glucosidases [PMID 8235622], and this feature, together with their accimilation in the plant, has led to the suggestion that N-glucosylation is involved in detoxification [PMID 15342621].
